Glycerol degradation via glycerol kinase pathway in Cryobacterium zongtaii

Class: Polyol metabolism. Proteins placed by automatic annotation (unreviewed entries).

Sub-pathway: sn-glycerol 3-phosphate from glycerol
Step 1 of 1: glycerol kinase (EC 2.7.1.30). Genes: glpK (C3B61_13815, A0A2S3ZCQ9), glpK (C3B61_05190, A0A2S3ZID2)
  glycerol + ATP = sn-glycerol 3-phosphate + ADP + H(+) [RHEA:21644]
